S-adenosyl-L-methionine biosynthesis in Conyzicola lurida

Class: Amino-acid biosynthesis. Proteins placed by automatic annotation (unreviewed entries).

Sub-pathway: S-adenosyl-L-methionine from L-methionine
Step 1 of 1: methionine adenosyltransferase (EC 2.5.1.6). Genes: metK (HD599_001518, A0A841ANR7)
  L-methionine + ATP + H2O = S-adenosyl-L-methionine + phosphate + diphosphate [RHEA:21080]
